Isopentenyl diphosphate biosynthesis via DXP pathway in Candidatus Nitrosoglobus terrae

Class: Isoprenoid biosynthesis. Proteins placed by automatic annotation (unreviewed entries).

Sub-pathway: isopentenyl diphosphate from 1-deoxy-D-xylulose 5-phosphate
Step 1 of 6: 1-deoxy-D-xylulose-5-phosphate reductoisomerase (EC 1.1.1.267). Genes: dxr (TAO_0717, A0A1Q2SLW0)
  2-C-methyl-D-erythritol 4-phosphate + NADP(+) = 1-deoxy-D-xylulose 5-phosphate + NADPH + H(+) [RHEA:13717]
Step 2 of 6: 2-C-methyl-D-erythritol 4-phosphate cytidylyltransferase (EC 2.7.7.60). Genes: ispD (TAO_0919, A0A1Q2SMG8)
  2-C-methyl-D-erythritol 4-phosphate + CTP + H(+) = 4-CDP-2-C-methyl-D-erythritol + diphosphate [RHEA:13429]
Step 3 of 6: 4-(cytidine 5'-diphospho)-2-C-methyl-D-erythritol kinase (EC 2.7.1.148). Genes: ispE (TAO_1806, A0A1Q2SPX9)
  4-CDP-2-C-methyl-D-erythritol + ATP = 4-CDP-2-C-methyl-D-erythritol 2-phosphate + ADP + H(+) [RHEA:18437]
Step 4 of 6: 2-C-methyl-D-erythritol 2,4-cyclodiphosphate synthase (EC 4.6.1.12). Genes: ispF (TAO_0920, A0A1Q2SMD7)
  4-CDP-2-C-methyl-D-erythritol 2-phosphate = 2-C-methyl-D-erythritol 2,4-cyclic diphosphate + CMP [RHEA:23864]
Step 5 of 6: (E)-4-hydroxy-3-methylbut-2-enyl-diphosphate synthase (flavodoxin) (EC 1.17.7.3). Genes: ispG (TAO_1154, A0A1Q2SN13)
  (2E)-4-hydroxy-3-methylbut-2-enyl diphosphate + oxidized [flavodoxin] + H2O + 2 H(+) = 2-C-methyl-D-erythritol 2,4-cyclic diphosphate + reduced [flavodoxin] [RHEA:43604]
Step 6 of 6: 4-hydroxy-3-methylbut-2-enyl diphosphate reductase (EC 1.17.7.4). Genes: ispH (TAO_1149, A0A1Q2SN41)
  dimethylallyl diphosphate + 2 oxidized [2Fe-2S]-[ferredoxin] + H2O = (2E)-4-hydroxy-3-methylbut-2-enyl diphosphate + 2 reduced [2Fe-2S]-[ferredoxin] + 2 H(+) [RHEA:24825]
  isopentenyl diphosphate + 2 oxidized [2Fe-2S]-[ferredoxin] + H2O = (2E)-4-hydroxy-3-methylbut-2-enyl diphosphate + 2 reduced [2Fe-2S]-[ferredoxin] + 2 H(+) [RHEA:24488]
